Pathway: Tryptophan metabolism - Arcobacter suis
KEGG pathway asui00380
Organism: Arcobacter suis (Prokaryotes > Bacteria > Campylobacterota > Arcobacter)
Genes are placed on KEGG's reference pathway by orthology. The organism may not use every step.
Class: Metabolism > Amino acid metabolism

## Reactions
  3-Hydroxyanthranilate => Cinnavalininate. 2 3-Hydroxyanthranilate + 4 Oxygen <=> Cinnavalininate + 2 Superoxide + 2 Hydrogen peroxide + 2 H+ (R02670, EC 1.11.1.6). Catalysed by catalase: katA (ASUIS_1787).
  2-Oxoadipate => Glutaryl-CoA. 2-Oxoadipate + CoA + NAD+ <=> Glutaryl-CoA + CO2 + NADH + H+ (R01933, EC 1.2.1.-). Catalysed by dihydrolipoyl dehydrogenase: lpdA (ASUIS_1610).
  Crotonoyl-CoA => (S)-3-Hydroxybutanoyl-CoA. (S)-3-Hydroxybutanoyl-CoA <=> Crotonoyl-CoA + H2O (R03026, EC 4.2.1.17). Catalysed by 3-hydroxyacyl-CoA dehydrogenase / enoyl-CoA hydratase / 3-hydroxybutyryl-CoA epimerase: fadJ (ASUIS_1053).
  (S)-3-Hydroxybutanoyl-CoA => Acetoacetyl-CoA. (S)-3-Hydroxybutanoyl-CoA + NAD+ <=> Acetoacetyl-CoA + NADH + H+ (R01975, EC 1.1.1.35). Catalysed by 3-hydroxyacyl-CoA dehydrogenase / enoyl-CoA hydratase / 3-hydroxybutyryl-CoA epimerase: fadJ.
  Acetoacetyl-CoA => Acetyl-CoA. 2 Acetyl-CoA <=> CoA + Acetoacetyl-CoA (R00238, EC 2.3.1.16, 2.3.1.9). Catalysed by acetyl-CoA C-acetyltransferase: fadI (ASUIS_1054).
